Organism: Oryza sativa Kitaake
Source: MapMan bin assignment (PLAZA 5.0)

Genes assigned to this bin (4):
OsKitaake02g282400, OsKitaake03g390900, OsKitaake04g227700, OsKitaake07g081200

MapMan bin: Solute transport > carrier-mediated transport > APC superfamily > AAAP family > amino acid transporter (ANT)
Identifier: 24.2.3.4.4
Parent bin: Solute transport > carrier-mediated transport > APC superfamily > AAAP family
